Pentose phosphate pathway in Clostridium sporogenes PA 3679
Subsystem of AGORA2 Clostridium sporogenes PA 3679, a genome-scale metabolic model of Clostridium sporogenes PA 3679, version 2.01. It holds 17 reactions and 28 genes.

reaction | equation | compartment | EC | gene rule | PMID
DRBK: Deoxyribokinase | ATP + 2-deoxy-D-ribose => 2-deoxy-D-ribose 5-phosphate(2-) + ADP + H+ | cytosol | 2.7.1.15 | WP_003493502.1 or IYC_RS14435 or IYC_RS08295 or rbsK [WP_032883674.1] | -
DRPAr: 2-Deoxy-D-ribose-5-phosphate acetaldehyde-lyase | 2-deoxy-D-ribose 5-phosphate(2-) <=> Acetaldehyde + Glyceraldehyde 3-phosphate | cytosol | 4.1.2.4 | IYC_RS14440 | -
EDA_R: 2-dehydro-3-deoxy-D-gluconate-6-phosphate | 2-Dehydro-3-deoxy-D-gluconate 6-phosphate <=> Glyceraldehyde 3-phosphate + Pyruvate | cytosol | 4.1.2.14 | 1075091.3.2248_1.peg | -
TALA: Transaldolase | Glyceraldehyde 3-phosphate + Sedoheptulose 7-phosphate <=> D-Erythrose 4-phosphate + D-Fructose 6-phosphate | cytosol | 2.2.1.2 | 1075091.3.2456_41.peg or 1075091.3.2897_41.peg or 1075091.3.518_41.peg | -
FBA3: Sedoheptulose 1,7-bisphosphate D-glyceraldehyde-3-phosphate-lyase | Sedoheptulose 1,7-bisphosphate <=> Dihydroxyacetone phosphate + D-Erythrose 4-phosphate | cytosol | 4.1.2.13 | IYC_RS11780 | -
TKT2: Transketolase | D-Erythrose 4-phosphate + D-xylulose 5-phosphate(2-) <=> D-Fructose 6-phosphate + Glyceraldehyde 3-phosphate | cytosol | 2.2.1.1 | 1075091.3.2874_43.peg or 1075091.3.2875_44.peg | -
TDPGAT: D-xylulose-5-phosphate:thiamin diphosphate glycolaldehydetransferase | H+ + Thiamine diphosphate + D-xylulose 5-phosphate(2-) <=> alpha,beta-Dihydroxyethyl-ThDP + Glyceraldehyde 3-phosphate | cytosol | - | dxs [WP_032884267.1] | -
TKT1: Transketolase | alpha-D-Ribose 5-phosphate + D-xylulose 5-phosphate(2-) <=> Glyceraldehyde 3-phosphate + Sedoheptulose 7-phosphate | cytosol | 2.2.1.1 | 1075091.3.2874_43.peg or 1075091.3.2875_44.peg | -
PFK_3: ATPSedoheptulose 7-phosphate 1-phosphotransferase | ATP + Sedoheptulose 7-phosphate => ADP + H+ + Sedoheptulose 1,7-bisphosphate | cytosol | 2.7.1.11 | pfkA [WP_003494762.1] or IYC_RS05620 | -
r0570: 2-Deoxy-D-Ribose 1-Phosphate 1, 5-Phosphomutase Ec:5.4.2.7 | 2-Deoxy-D-ribose 1-phosphate <=> 2-deoxy-D-ribose 5-phosphate(2-) | cytosol | 5.4.2.7 | WP_003496016.1 or (IYC_RS14595 or WP_003491172.1) | -
PPM: Phosphopentomutase | alpha-D-Ribose 1-phosphate <=> alpha-D-Ribose 5-phosphate | cytosol | 5.4.2.-, 5.4.2.2, 5.4.2.7 | WP_003496016.1 or (IYC_RS14595 or WP_003491172.1) | -
PRPPS: Phosphoribosylpyrophosphate Synthetase | ATP + alpha-D-Ribose 5-phosphate <=> AMP + H+ + 5-Phospho-alpha-D-ribose 1-diphosphate | cytosol | 2.7.6.1 | IYC_RS02960 or CLSPO_RS18645 [WP_003488213.1] | -
RPI: Ribose-5-Phosphate Isomerase | alpha-D-Ribose 5-phosphate <=> D-ribulose 5-phosphate(2-) | cytosol | 5.3.1.6 | 1075091.3.1484_40.peg | -
RPE: Ribulose 5-Phosphate 3-Epimerase | D-ribulose 5-phosphate(2-) <=> D-xylulose 5-phosphate(2-) | cytosol | 5.1.3.1 | WP_003493223.1 or IYC_RS08960 | -
RBK: Ribokinase | ATP + D-ribose => ADP + H+ + alpha-D-Ribose 5-phosphate | cytosol | 2.7.1.15 | rbsK [WP_032883674.1] or IYC_RS08295 or WP_003493502.1 or IYC_RS14435 | -
RBK_D: D-Ribulokinase | ATP + D-ribulose => ADP + H+ + D-ribulose 5-phosphate(2-) | cytosol | 2.7.1.47 | thiM [WP_003490796.1] or IYC_RS15900 or IYC_RS01125 or WP_032884321.1 | -
XYLK: Xylulokinase | ATP + D-xylulose => ADP + H+ + D-xylulose 5-phosphate(2-) | cytosol | 2.7.1.17 | IYC_RS02325 | -